Purine metabolism in Paenibacillus oralis
Subsystem of 2490856.3 (emmamglass/ProbioticsAndWomensHealth), a genome-scale metabolic model of Paenibacillus oralis. It holds 98 reactions and 181 genes.
The model file names no subsystems; reactions are grouped by the subsystem or pathway that their identifiers have in BiGG, VMH, KEGG or MetaCyc, so a group may be only a fragment of its pathway.
Identifiers like cthd:CDO33_11130 are KEGG genes, often of other species, which seem to stand in for this genome's matching genes.

1. 3.6.4.9-RXN (rxn38233_c), EC 3.6.1.15, 3.6.1.3, 3.6.1.5
   H2O + ATP => ADP + Phosphate + H+  (cytosol)
   Genes: cthd:CDO33_11130 or rmg:Rhom172_2454 or aaxa:NCTC10138_00241 or pms:KNP414_06231 or saf:SULAZ_1426 or cmq:B840_02390 or pyg:AWM70_06150 or pxl:BS614_19975

2. Adenylate Cyclase, Nucleus (rxn35429_c), EC 4.6.1.1
   ATP => cAMP + PPi + H+  (cytosol)
   Genes: dba:Dbac_0632 or lbo:LBWT_16550 or doa:AXF15_00100 or scd:Spica_1000 or sat:SYN_01428 or sulr:B649_05835 or ssan:NX02_18145 or hhg:XM38_019390 or sfc:Spiaf_1256 or cap:CLDAP_05270 or lfs:HFV01_24045 or des:DSOUD_1477 or emx:FKV68_12530 or htq:FRZ44_05990 or dti:Desti_4098 or falb:HYN59_05820 or len:LEP3755_10520 or oac:Oscil6304_5106 or vpd:VAPA_1c01140 or mlg:CWB41_11695 or maes:Ga0123461_0742 or dpr:Despr_0723 or mtun:MTUNDRAET4_3141 or msl:Msil_1887 or oxy:HCG48_15465 or ter:Tery_3412 or mic:Mic7113_3895 or mno:Mnod_2387 or dti:Desti_4328 or arp:NIES39_A07050 or laj:A0128_11300 or plen:EIM92_21835 or ncn:BZZ01_19100 or rga:RGR602_CH00817 or lkm:EFP84_03235 or llo:LLO_1216 or roo:G5S37_18365 or tee:Tel_01990 or fre:Franean1_6440 or lep:Lepto7376_4199 or arp:NIES39_E02730 or bok:DM82_134 or ndv:NDEV_1081 or fae:FAES_1872 or bof:FQV39_14950 or tpi:TREPR_3411 or aba:Acid345_2395 or mee:DA075_14650 or alm:AO498_03200

3. Adenosine 3',5'-Phosphate 5'-Nucleotidohydrolase, Nucleus (rxn35432_c), EC 3.1.4.17, 3.1.4.53
   H2O + cAMP => AMP + H+  (cytosol)
   Genes: vac:E4Z98_00515 or palb:EJC50_05930 or ccoh:SAMEA4530647_0482

4. Guanylate Cyclase, Nucleus (rxn35443_c), EC 4.6.1.1, 4.6.1.2
   GTP => cGMP + PPi + H+  (cytosol)
   Genes: dba:Dbac_0632 or lbo:LBWT_16550 or doa:AXF15_00100 or scd:Spica_1000 or sat:SYN_01428 or sulr:B649_05835 or ssan:NX02_18145 or hhg:XM38_019390 or sfc:Spiaf_1256 or cap:CLDAP_05270 or lfs:HFV01_24045 or des:DSOUD_1477 or emx:FKV68_12530 or htq:FRZ44_05990 or dti:Desti_4098 or falb:HYN59_05820 or len:LEP3755_10520 or oac:Oscil6304_5106 or vpd:VAPA_1c01140 or mlg:CWB41_11695 or maes:Ga0123461_0742 or dpr:Despr_0723 or mtun:MTUNDRAET4_3141 or msl:Msil_1887 or oxy:HCG48_15465 or ter:Tery_3412 or mic:Mic7113_3895 or mno:Mnod_2387 or dti:Desti_4328 or arp:NIES39_A07050 or laj:A0128_11300 or plen:EIM92_21835 or ncn:BZZ01_19100 or rga:RGR602_CH00817 or lkm:EFP84_03235 or llo:LLO_1216 or roo:G5S37_18365 or tee:Tel_01990 or fre:Franean1_6440 or lep:Lepto7376_4199 or arp:NIES39_E02730 or bok:DM82_134 or ndv:NDEV_1081 or fae:FAES_1872 or bof:FQV39_14950 or tpi:TREPR_3411 or aba:Acid345_2395 or mee:DA075_14650 or alm:AO498_03200

5. 2',3'-Cyclic GMP 3'-nucleotidohydrolase (rxn19339_c), EC 3.1.4.16
   2',3'-Cyclic GMP + H2O <=> Gp + H+  (cytosol)
   Genes: pjd:Pjdr2_5940 or pxl:BS614_10670 or gym:GYMC10_1301 or paee:R70331_09345 or bse:Bsel_0991 or plut:EI981_27295 or grc:GI584_21575 or paea:R70723_02090 or plw:D5F53_27860 or pdh:B9T62_26490 or pms:KNP414_06326

6. 3'-nucleotidase (GMP) (rxn17765_c), EC 3.1.3.6
   H2O + Gp => Guanosine + Phosphate  (cytosol)
   Genes: pjd:Pjdr2_5940 or pxl:BS614_10670 or gym:GYMC10_1301 or paee:R70331_09345 or bse:Bsel_0991 or plut:EI981_27295 or grc:GI584_21575 or paea:R70723_02090 or plw:D5F53_27860 or pdh:B9T62_26490 or pms:KNP414_06326

7. Guanosine ribohydrolase (rxn15229_c), EC 3.2.2.1
   H2O + Guanosine <=> Guanine + beta-D-Ribofuranose  (cytosol)
   Genes: palb:EJC50_20280

8. Diphosphate 5-Phospho-Alpha-D-Ribosyltransferase (rxn32386_c), EC 2.4.2.22, 2.4.2.7, 2.4.2.8
   Guanine + PRPP => GMP + PPi + H+  (cytosol)
   Genes: plen:EIM92_18925 or plen:EIM92_10585 or plut:EI981_03370 or plut:EI981_00300 or syf:Synpcc7942_2454 or lyb:C3943_01680

9. 5'-AMP nucleotidase (rxn30908_c), EC 3.1.3.5
   H2O + GMP <=> Phosphate + Guanosine  (cytosol)
   Genes: pxl:BS614_10670 or csh:Closa_3590 or gym:GYMC10_1301 or paee:R70331_09345 or pyg:AWM70_03655 or bse:Bsel_0991 or bih:BIP78_1623 or pta:HPL003_15230 or ibu:IB211_02953c or plen:EIM92_19885 or brz:CFK38_04845 or grc:GI584_21575 or paea:R70723_02090 or plw:D5F53_27860 or pdh:B9T62_26490 or cex:CSE_02000 or pasa:BAOM_2121 or apt:APA01_24010 or pdh:B9T62_01610 or pms:KNP414_06326

10. Guanylate Kinase (rxn32176_c), EC 2.7.4.8
   ATP + H+ + GMP <=> ADP + GDP  (cytosol)
   Genes: pri:PRIO_0290 or plen:EIM92_13170

11. Deoxyguanosine:orthophosphate ribosyltransferase (rxn01446_c), EC 2.4.2.1, 2.4.2.4
   deoxyribose-1-phosphate + Guanine => Phosphate + Deoxyguanosine  (cytosol)
   Genes: pyg:AWM70_01655 or plen:EIM92_13815

12. dGTP triphosphohydrolase (rxn01352_c), EC 3.1.5.1
   dGTP + H2O <=> Triphosphate + Deoxyguanosine + H+  (cytosol)
   Genes: pfc:PflA506_1786 or plen:EIM92_08520

13. ATP:deoxyguanosine 5'-phosphotransferase (rxn01444_c), EC 2.7.1.113
   ATP + Deoxyguanosine <=> ADP + H+ + dGMP  (cytosol)
   Genes: pyg:AWM70_16915

14. 2'-Deoxyguanosine 5'-monophosphate phosphohydrolase (rxn32378_c), EC 3.1.3.5
   dGMP + H2O => Deoxyguanosine + Phosphate  (cytosol)
   Genes: pxl:BS614_10670 or csh:Closa_3590 or gym:GYMC10_1301 or paee:R70331_09345 or pyg:AWM70_03655 or bse:Bsel_0991 or bih:BIP78_1623 or pta:HPL003_15230 or ibu:IB211_02953c or plen:EIM92_19885 or brz:CFK38_04845 or grc:GI584_21575 or paea:R70723_02090 or plw:D5F53_27860 or pdh:B9T62_26490 or cex:CSE_02000 or pasa:BAOM_2121 or apt:APA01_24010 or pdh:B9T62_01610 or pms:KNP414_06326 or vrm:44547418_00296

15. Dgmp Phosphotransferase (rxn32939_c), EC 2.7.4.12, 2.7.4.8
   ATP + H+ + dGMP <=> ADP + dGDP  (cytosol)
   Genes: pri:PRIO_0290 or plen:EIM92_13170

16. 2'-Deoxyguanosine 5'-diphosphate:oxidized-thioredoxin (rxn30429_c), EC 1.17.4.1
   GDP + trdrd <=> dGDP + H2O + trdox  (cytosol)
   Genes: plut:EI981_18795 or plut:EI981_18790 or plen:EIM92_18705 or oat:OAN307_c37770 or pzi:CWO85_01355

17. Dgdp Phosphotransferase (rxn33383_c), EC 2.7.4.6
   ATP + dGDP <=> ADP + dGTP  (cytosol)
   Genes: plen:EIM92_14245

18. 2'-Deoxyguanosine 5'-triphosphate diphosphohydrolase (rxn32974_c), EC 3.6.1.-, 3.6.1.19
   H2O + dGTP => PPi + 2 H+ + dGMP  (cytosol)
   Genes: pgi:PG_1703 or plen:EIM92_20945 or gct:GC56T3_0826

19. 2'-Deoxyguanosine 5'-Triphosphate:Oxydized-Thioredoxin 2'-Oxidoreductase (rxn05234_c), EC 1.17.4.2
   GTP + trdrd <=> H2O + dGTP + trdox  (cytosol)
   Genes: cace:CACET_c36640

20. dATP:pyruvate O2-phosphotransferase (rxn35430_c), EC 2.7.1.40
   Phosphoenolpyruvate + H+ + dGDP <=> Pyruvate + dGTP  (cytosol)
   Genes: pyg:AWM70_20565 or plen:EIM92_19590

21. GTP:pyruvate 2-O-phosphotransferase (rxn35442_c), EC 2.7.1.40
   GDP + Phosphoenolpyruvate + H+ <=> Pyruvate + GTP  (cytosol)
   Genes: pyg:AWM70_20565 or plen:EIM92_19590

22. dATP:pyruvate 2-O-phosphotransferase (rxn35439_c), EC 2.7.1.40
   Phosphoenolpyruvate + H+ + dADP <=> Pyruvate + dATP  (cytosol)
   Genes: pyg:AWM70_20565 or plen:EIM92_19590

23. Dadp Phosphotransferase (rxn31847_c), EC 2.7.4.6
   ATP + dADP <=> dATP + ADP  (cytosol)
   Genes: plen:EIM92_14245

24. 2'-Deoxyadenosine 5'-Triphosphate:Oxydized-Thioredoxin 2'-Oxidoreductase (rxn05232_c), EC 1.17.4.2
   ATP + trdrd <=> H2O + dATP + trdox  (cytosol)
   Genes: cace:CACET_c36640

25. 2'-Deoxyadenosine 5'-diphosphate:oxidized-thioredoxin (rxn30428_c), EC 1.17.4.1
   ADP + trdrd <=> dADP + H2O + trdox  (cytosol)
   Genes: plut:EI981_18795 or plut:EI981_18790 or plen:EIM92_18705 or oat:OAN307_c37770 or pzi:CWO85_01355

26. Atp:Damp Phosphotransferase (rxn32473_c), EC 2.7.4.11, 2.7.4.3
   ATP + H+ + dAMP <=> ADP + dADP  (cytosol)
   Genes: plut:EI981_25395

27. Purine Nucleoside Phosphorylase (rxn30189_c), EC 2.4.2.1, 2.4.2.15
   Guanine + Ribose 1-phosphate => Phosphate + Guanosine  (cytosol)
   Genes: pyg:AWM70_01655 or plen:EIM92_13815 or plut:EI981_21805

28. Guanine Deaminase (rxn33256_c), EC 3.5.4.3
   H2O + H+ + Guanine => NH3 + XAN  (cytosol)
   Genes: gym:GYMC10_3649

29. Xmp:Pyrophosphate Phosphoribosyltransferase (rxn33365_c), EC 2.4.2.22, 2.4.2.8
   XAN + PRPP => XMP + PPi + H+  (cytosol)
   Genes: plen:EIM92_18925 or plut:EI981_03370 or plut:EI981_00300 or lyb:C3943_01680

30. Xanthosine 5'-Phosphate Phosphohydrolase (rxn33762_c), EC 3.1.3.5
   H2O + XMP => Phosphate + Xanthosine  (cytosol)
   Genes: pxl:BS614_10670 or csh:Closa_3590 or gym:GYMC10_1301 or paee:R70331_09345 or pyg:AWM70_03655 or bse:Bsel_0991 or bih:BIP78_1623 or pta:HPL003_15230 or ibu:IB211_02953c or plen:EIM92_19885 or brz:CFK38_04845 or grc:GI584_21575 or paea:R70723_02090 or plw:D5F53_27860 or pdh:B9T62_26490 or cex:CSE_02000 or pasa:BAOM_2121 or apt:APA01_24010 or pdh:B9T62_01610 or pms:KNP414_06326

31. RXN0-363 (rxn32246_c), EC 3.2.2.1, 3.2.2.8
   Xanthosine + H2O <=> D-Ribose + XAN  (cytosol)
   Genes: palb:EJC50_20280

32. Xanthosine:Orthophosphate Ribosyltransferase (rxn33382_c), EC 2.4.2.-, 2.4.2.1
   XAN + Ribose 1-phosphate => Phosphate + Xanthosine  (cytosol)
   Genes: pyg:AWM70_01655 or plen:EIM92_13815 or plut:EI981_21805

33. Xanthine Dehydrogenase (rxn31779_c), EC 1.1.1.204, 1.17.1.4
   H2O + NAD + XAN <=> NADH + H+ + Urate  (cytosol)
   Genes: anm:GFC28_2162 or bcl:ABC3744 or bce:BC3168 or bcl:ABC3743

34. Urate,Nadh:Oxygen Oxidoreductase (5-Hydroxyisourate Forming) (rxn16356_c), EC 1.14.13.113
   Urate + NADH + O2 + H+ => 5-Hydroxyisourate + H2O + NAD  (cytosol)
   Genes: kgy:EHF36_08190

35. Hypoxanthine:Nad+ Oxidoreductase (rxn32917_c), EC 1.17.1.4
   H2O + NAD + HYXN <=> NADH + H+ + XAN  (cytosol)
   Genes: anm:GFC28_2162 or bcl:ABC3744 or bce:BC3168 or bcl:ABC3743

36. IMP dehydrogenase (rxn27944_c), EC 1.1.1.205
   H2O + NAD + IMP <=> NADH + H+ + XMP  (cytosol)
   Genes: alq:C7Y71_003420 or mvu:Metvu_1243 or tpie:A7C91_05305 or cau:Caur_0616 or atm:ANT_08520 or dml:Dmul_25210 or cphy:B5808_04980 or pyg:AWM70_18670

37. Gmp Synthetase (rxn27919_c), EC 6.3.4.1, 6.3.5.2
   ATP + NH3 + XMP => PPi + AMP + 3 H+ + GMP  (cytosol)
   Genes: plen:EIM92_00190

38. GMP synthase (rxn38134_c), EC 6.3.5.2
   H2O + ATP + L-Glutamine + XMP => PPi + AMP + L-Glutamate + 3 H+ + GMP  (cytosol)
   Genes: plen:EIM92_00190

39. Inosinase (rxn37600_c), EC 3.2.2.1, 3.2.2.2
   Inosine + H2O <=> HYXN + beta-D-Ribofuranose  (cytosol)
   Genes: palb:EJC50_20280

40. Inosine:Phosphate Alpha-D-Ribosyltransferase (rxn01358_c), EC 2.4.2.1, 2.4.2.15
   HYXN + Ribose 1-phosphate => Phosphate + Inosine  (cytosol)
   Genes: pyg:AWM70_01655 or plen:EIM92_13815 or plut:EI981_21805

41. 5'-AMP nucleotidase (rxn30907_c), EC 3.1.3.5, 3.1.3.99
   IMP + H2O <=> Phosphate + Inosine  (cytosol)
   Genes: pxl:BS614_10670 or csh:Closa_3590 or gym:GYMC10_1301 or paee:R70331_09345 or pyg:AWM70_03655 or bse:Bsel_0991 or bih:BIP78_1623 or pta:HPL003_15230 or ibu:IB211_02953c or plen:EIM92_19885 or brz:CFK38_04845 or grc:GI584_21575 or paea:R70723_02090 or plw:D5F53_27860 or pdh:B9T62_26490 or cex:CSE_02000 or pasa:BAOM_2121 or apt:APA01_24010 or pdh:B9T62_01610 or pms:KNP414_06326

42. Deoxyinosine:orthophosphate ribosyltransferase (rxn01985_c), EC 2.4.2.1, 2.4.2.4
   HYXN + deoxyribose-1-phosphate => Deoxyinosine + Phosphate  (cytosol)
   Genes: pyg:AWM70_01655 or plen:EIM92_13815

43. Adenine aminohydrolase (rxn00926_c), EC 3.5.4.2
   H2O + H+ + Adenine <=> NH3 + HYXN  (cytosol)
   Genes: say:TPY_1358 or plen:EIM92_03735

44. Hypoxanthine Phosphoribosyltransferase (rxn32969_c), EC 2.4.2.8
   PRPP + HYXN => PPi + H+ + IMP  (cytosol)
   Genes: plut:EI981_00300

45. ADENYLOSUCCINATE-SYNTHASE-RXN (rxn27686_c), EC 6.3.4.4
   GTP + L-Aspartate + IMP => Adenylosuccinate + Phosphate + GDP + 2 H+  (cytosol)
   Genes: plut:EI981_28705

46. 6-N-(1,2-dicarboxyethyl)AMP AMP-lyase (rxn27708_c), EC 4.3.2.2
   Adenylosuccinate <=> AMP + Fumarate  (cytosol)
   Genes: plut:EI981_04220 or pow:IJ21_10160

47. 6-N-(1,2-Dicarboxyethyl)Amp Amp-Lyase (rxn35698_c), EC 4.3.2.2
   SAICAR <=> Fumarate + AICAR  (cytosol)
   Genes: plut:EI981_04220 or pow:IJ21_10160

48. 10-Formyltetrahydrofolate:5'-phosphoribosyl-5-amino-4- (rxn27692_c), EC 2.1.2.3
   10-Formyltetrahydrofolate + AICAR <=> FAICAR + Tetrahydrofolate  (cytosol)
   Genes: pod:PODO_03365

49. Phosphoribosylglycinamide Formyltransferase (rxn32750_c), EC 2.1.2.2
   10-Formyltetrahydrofolate + GAR <=> H+ + Tetrahydrofolate + N-Formyl-GAR  (cytosol)
   Genes: plut:EI981_10765 or plen:EIM92_23220

50. Phosphoribosylformylglycinamidine Synthase (rxn32174_c), EC 6.3.5.3
   N-Formyl-GAR + H2O + ATP + L-Glutamine => ADP + Phosphate + L-Glutamate + H+ + 5'-Phosphoribosylformylglycinamidine  (cytosol)
   Genes: taci:TDSAC_1210 or tnr:Thena_1233 or hco:LOKO_01542

51. Phosphoribosylformylglycinamidine Cyclo-Ligase (rxn32851_c), EC 6.3.3.1
   5'-Phosphoribosylformylglycinamidine + ATP <=> ADP + Phosphate + H+ + AIR  (cytosol)
   Genes: plut:EI981_04250 or clt:CM240_2724 or bpro:PMF13cell1_05378

52. 5-Amino-1-(5-Phospho-D-Ribosyl)Imidazole:Carbon-Dioxide Ligase (Adp-Forming) (rxn05114_c), EC 6.3.4.18
   H2CO3 + AIR + ATP => 5-phosphoribosyl-5-carboxyaminoimidazole + ADP + Phosphate + 2 H+  (cytosol)
   Genes: plen:EIM92_23260

53. IMP 1,2-hydrolase (decyclizing) (rxn30710_c), EC 2.1.2.3, 3.5.4.10
   FAICAR => H2O + IMP  (cytosol)
   Genes: pod:PODO_03365

54. N-Ribosyladenine Ribohydrolase (rxn37586_c), EC 3.2.2.1, 3.2.2.7
   H2O + Adenosine <=> Adenine + beta-D-Ribofuranose  (cytosol)
   Genes: palb:EJC50_20280

55. Purine Nucleoside Phosphorylase (rxn30188_c), EC 2.4.2.1
   Phosphate + Adenosine <=> Adenine + Ribose 1-phosphate  (cytosol)
   Genes: pyg:AWM70_01655 or plen:EIM92_13815 or plut:EI981_21805

56. Deoxyadenosine:orthophosphate ribosyltransferase (rxn01859_c), EC 2.4.2.1
   Adenine + deoxyribose-1-phosphate => Phosphate + Deoxyadenosine  (cytosol)
   Genes: pyg:AWM70_01655 or plen:EIM92_13815

57. ATP:deoxyadenosine 5'-phosphotransferase (rxn01508_c), EC 2.7.1.76
   Deoxyadenosine + ATP <=> dAMP + ADP + H+  (cytosol)
   Genes: pyg:AWM70_16910

58. 2'-Deoxyadenosine 5'-monophosphate phosphohydrolase (rxn33474_c), EC 3.1.3.5
   H2O + dAMP => Phosphate + Deoxyadenosine  (cytosol)
   Genes: pxl:BS614_10670 or csh:Closa_3590 or gym:GYMC10_1301 or paee:R70331_09345 or pyg:AWM70_03655 or bse:Bsel_0991 or bih:BIP78_1623 or pta:HPL003_15230 or ibu:IB211_02953c or plen:EIM92_19885 or brz:CFK38_04845 or grc:GI584_21575 or paea:R70723_02090 or plw:D5F53_27860 or pdh:B9T62_26490 or cex:CSE_02000 or pasa:BAOM_2121 or apt:APA01_24010 or pdh:B9T62_01610 or pms:KNP414_06326 or vrm:44547418_00296

59. ADENPRIBOSYLTRAN-RXN (rxn38024_c), EC 2.4.2.7, 2.4.2.8
   PRPP + Adenine => PPi + AMP + H+  (cytosol)
   Genes: plen:EIM92_10585 or plut:EI981_00300 or syf:Synpcc7942_2454

60. Amp Phosphoribohydrolase (rxn15018_c), EC 3.2.2.4
   H2O + AMP <=> alpha-D-Ribose 5-phosphate + Adenine  (cytosol)
   Genes: mec:Q7C_2179

61. 2',3'-Cyclic AMP 3'-nucleotidohydrolase (rxn19338_c), EC 3.1.4.16
   2',3'-Cyclic AMP + H2O <=> 3'-AMP + H+  (cytosol)
   Genes: pjd:Pjdr2_5940 or pxl:BS614_10670 or gym:GYMC10_1301 or paee:R70331_09345 or bse:Bsel_0991 or plut:EI981_27295 or grc:GI584_21575 or paea:R70723_02090 or plw:D5F53_27860 or pdh:B9T62_26490 or pms:KNP414_06326

62. 3'-Adenosine monophosphate phosphohydrolase (rxn17763_c), EC 3.1.3.6
   H2O + 3'-AMP => Adenosine + Phosphate  (cytosol)
   Genes: pjd:Pjdr2_5940 or pxl:BS614_10670 or gym:GYMC10_1301 or paee:R70331_09345 or bse:Bsel_0991 or plut:EI981_27295 or grc:GI584_21575 or paea:R70723_02090 or plw:D5F53_27860 or pdh:B9T62_26490 or pms:KNP414_06326

63. ADENOSINE-KINASE-RXN (rxn38020_c), EC 2.7.1.20, 2.7.1.74
   ATP + Adenosine => ADP + AMP + H+  (cytosol)
   Genes: pyg:AWM70_16910

64. Sulfate Adenylyltransferase (rxn33490_c), EC 2.7.7.4
   PPi + APS => ATP + Sulfate  (cytosol)
   Genes: cell:CBR65_02990 or rpd:RPD_1153 or bomb:GT348_07960 or bic:LMTR13_03575 or sphs:ETR14_17095 or aoz:HUE56_19560 or nio:NITINOP_1277 or mtea:DK419_27425 or plen:EIM92_07425 or pmob:HG718_01310

65. Adp-Ribose Pyrophosphatase (rxn28560_c), EC 3.6.1.-, 3.6.1.13, 3.6.1.21
   ADPribose + H2O => AMP + 2 H+ + ribose-5-phosphate  (cytosol)
   Genes: plen:EIM92_13760

66. 5'-Nucleotidase (rxn31973_c), EC 3.1.3.5
   H2O + AMP => Phosphate + Adenosine  (cytosol)
   Genes: pxl:BS614_10670 or csh:Closa_3590 or gym:GYMC10_1301 or paee:R70331_09345 or pyg:AWM70_03655 or bse:Bsel_0991 or bih:BIP78_1623 or pta:HPL003_15230 or ibu:IB211_02953c or plen:EIM92_19885 or brz:CFK38_04845 or grc:GI584_21575 or paea:R70723_02090 or plw:D5F53_27860 or pdh:B9T62_26490 or cex:CSE_02000 or pasa:BAOM_2121 or apt:APA01_24010 or pdh:B9T62_01610 or pms:KNP414_06326

67. Adenylylsulfate Kinase (rxn27688_c), EC 2.7.1.25
   ATP + APS <=> ADP + 3-phosphoadenylylsulfate + H+  (cytosol)
   Genes: rpd:RPD_1153 or bomb:GT348_07960 or bic:LMTR13_03575 or sphs:ETR14_17095 or aoz:HUE56_19560 or nio:NITINOP_1277 or pmob:HG718_01310

68. 1-(5'-Phosphoribosyl)-5-Amino-4-Imidazolecarboxamide:Pyrophosphate Phosphoribosyltransferase (rxn03039_c), EC 2.4.2.7
   5-Amino-4-imidazolecarboxyamide + PRPP => AICAR + PPi + H+  (cytosol)
   Genes: plen:EIM92_10585 or syf:Synpcc7942_2454

69. APS:ATP adenylyltransferase (rxn35431_c), EC 2.7.7.53
   ATP + APS => AppppA + Sulfate + H+  (cytosol)
   Genes: suli:C1J05_04215 or tprf:A3L09_02280

70. P1,P4-Bis(5'-Adenosyl)-Tetraphosphate Adenylohydrolase (rxn00133_c), EC 3.6.1.17, 3.6.1.61
   H2O + AppppA <=> ATP + AMP + H+  (cytosol)
   Genes: tco:Theco_2395 or pas:Pars_2202

71. Bis(5'-Nucleosyl)-Tetraphosphatase (Symmetrical) (rxn35438_c), EC 3.6.1.41
   H2O + AppppA <=> 2 ADP  (cytosol)
   Genes: hhu:AR456_04450 or oih:OB1223

72. ADP:ATP adenylyltransferase (rxn35428_c), EC 2.7.7.53
   ATP + ADP => Phosphate + H+ + AppppA  (cytosol)
   Genes: suli:C1J05_04215 or tprf:A3L09_02280

73. GTP diphosphohydrolase (diphosphate-forming) (rxn33568_c), EC 3.6.1.19, 3.6.1.8
   H2O + GTP => PPi + 2 H+ + GMP  (cytosol)
   Genes: pgi:PG_1703 or plen:EIM92_20945 or gct:GC56T3_0826

74. Bis(5'-Adenosyl)-Triphosphatase (rxn35437_c), EC 3.6.1.29
   ApppA + H2O => ADP + AMP + H+  (cytosol)
   Genes: kdi:Krodi_0287

75. ATP:IDP phosphotransferase (rxn33573_c), EC 2.7.4.6
   ATP + IDP <=> ADP + ITP  (cytosol)
   Genes: plen:EIM92_14245

76. Inosine 5'-triphosphate pyrophosphohydrolase (rxn32148_c), EC 3.6.1.-, 3.6.1.19, 3.6.1.8
   H2O + ITP => PPi + 2 H+ + IMP  (cytosol)
   Genes: pgi:PG_1703 or plen:EIM92_20945 or gct:GC56T3_0826

77. ATP:ADP phosphatransferase (rxn14393_c)
   =>
   Genes: plen:EIM92_14245 Closed in the default model.

78. Gdp Phosphotransferase (rxn33024_c), EC 2.7.4.6
   ATP + GDP <=> ADP + GTP  (cytosol)
   Genes: plen:EIM92_14245

79. Atp:Didp Phosphotransferase (rxn02517_c), EC 2.7.4.6
   dIDP + ATP <=> dITP + ADP  (cytosol)
   Genes: plen:EIM92_14245

80. 2'-Deoxyinosine-5'-triphosphate pyrophosphohydrolase (rxn02518_c), EC 3.6.1.-, 3.6.1.19
   dITP + H2O => dIMP + PPi + 2 H+  (cytosol)
   Genes: pgi:PG_1703 or plen:EIM92_20945 or gct:GC56T3_0826

81. Gtp Diphosphokinase (rxn33193_c), EC 2.7.6.5
   ATP + GTP <=> AMP + 2 H+ + Guanosine 5'-triphosphate,3'-diphosphate  (cytosol)
   Genes: plen:EIM92_18975 or plen:EIM92_00790 or plut:EI981_04975 or plut:EI981_22505

82. Guanosine-5'-Triphosphate,3'-Diphosphate Pyrophosphatase (rxn33412_c), EC 3.6.1.11, 3.6.1.40
   Guanosine 5'-triphosphate,3'-diphosphate + H2O => Guanosine 3',5'-bis(diphosphate) + Phosphate + H+  (cytosol)
   Genes: tav:G4V39_10830 or ppoy:RE92_16795 or tid:Thein_0147

83. Guanosine-3',5'-bis(diphosphate) 3'-pyrophosphohydrolase (rxn33062_c), EC 3.1.7.2
   H2O + Guanosine 3',5'-bis(diphosphate) => PPi + GDP  (cytosol)
   Genes: plut:EI981_22505

84. ATP:carbamate phosphotransferase (rxn37674_c), EC 2.7.2.2
   ADP + 2 H+ + Carbamoylphosphate => ATP + CO2 + NH3  (cytosol)
   Genes: aui:APT62_03935 or carc:NY10_818 or pta:HPL003_26865

85. (S)(+)-Allantoin racemase (rxn02761_c), EC 5.1.99.3
   Allantoin <=> (R)-Allantoin  (cytosol)
   Genes: pdu:PDUR_01420

86. P1,P4-Bis(5'-nucleosyl)-tetraphosphate nucleotidohydrolase (rxn02020_c), EC 3.6.1.17
   XppppX + H2O => H+ + XMP + XTP  (cytosol)
   Genes: pas:Pars_2202

87. XTP pyrophosphohydrolase (rxn01962_c), EC 3.6.1.-, 3.6.1.19, 3.6.1.66
   XTP + H2O => PPi + 2 H+ + XMP  (cytosol)
   Genes: pgi:PG_1703 or plen:EIM92_20945 or gct:GC56T3_0826

88. Bis(5'-Nucleosyl)-Tetraphosphatase (Asymmetrical) (rxn32324_c), EC 3.6.1.17
   GppppG + H2O => GTP + H+ + GMP  (cytosol)
   Genes: pas:Pars_2202

89. 5-carboxyamino-1-(5-phospho-D-ribosyl)imidazole carboxymutase (rxn05115_c), EC 5.4.99.18
   5'-Phosphoribosyl-4-carboxy-5-aminoimidazole => H+ + 5-phosphoribosyl-5-carboxyaminoimidazole  (cytosol)
   Genes: plen:EIM92_23265

90. Phosphoribosylaminoimidazole-Succinocarboxamide Synthetase (rxn37546_c), EC 6.3.2.6
   ATP + L-Aspartate + 5'-Phosphoribosyl-4-carboxy-5-aminoimidazole => ADP + Phosphate + 2 H+ + SAICAR  (cytosol)
   Genes: plut:EI981_04225

91. Allantoinase (rxn19141_c), EC 3.5.2.5
   (S)-(+)-allantoin + H2O => H+ + Allantoate  (cytosol)
   Genes: ess:ATZ33_08425 or kox:KOX_16775

92. Allantoate deiminase (rxn33359_c), EC 3.5.3.9
   Allantoate + H2O + 2 H+ <=> CO2 + NH3 + Ureidoglycine  (cytosol)
   Genes: aui:APT62_03890

93. Ureidoglycine Aminohydrolase (rxn32842_c), EC 3.5.3.-, 3.5.3.26
   Ureidoglycine + H2O => Ureidoglycolate + NH3  (cytosol)
   Genes: aui:APT62_03870

94. (S)-Ureidoglycolate:NADP+ oxidoreductase (rxn02103_c), EC 1.1.1.154
   NADP + Ureidoglycolate <=> Oxalurate + NADPH + H+  (cytosol)
   Genes: aui:APT62_03875

95. (S)-Ureidoglycolate:NAD+ oxidoreductase (rxn02102_c), EC 1.1.1.154, 1.1.1.350
   NAD + Ureidoglycolate <=> Oxalurate + NADH + H+  (cytosol)
   Genes: aui:APT62_03875

96. Adenylokinase (rxn27685_c), EC 2.7.4.3
   ATP + AMP + H+ <=> 2 ADP  (cytosol)
   Genes: plut:EI981_25395

97. Glutamine Ribosylpyrophosphate 5-Phosphate Amidotransferase (rxn28100_c), EC 2.4.2.14
   H2O + L-Glutamine + PRPP => PPi + L-Glutamate + H+ + 5-Phosphoribosylamine  (cytosol)
   Genes: plen:EIM92_23230

98. Phosphoribosylglycinamide Synthetase (rxn27916_c), EC 6.3.4.13
   5-Phosphoribosylamine + ATP + Glycine => GAR + ADP + Phosphate + H+  (cytosol)
   Genes: plen:EIM92_23210

Genes: cthd:CDO33_11130, rmg:Rhom172_2454, aaxa:NCTC10138_00241, pms:KNP414_06231, saf:SULAZ_1426, cmq:B840_02390, pyg:AWM70_06150, pxl:BS614_19975, dba:Dbac_0632, lbo:LBWT_16550, doa:AXF15_00100, scd:Spica_1000, sat:SYN_01428, sulr:B649_05835, ssan:NX02_18145, hhg:XM38_019390, sfc:Spiaf_1256, cap:CLDAP_05270, lfs:HFV01_24045, des:DSOUD_1477, emx:FKV68_12530, htq:FRZ44_05990, dti:Desti_4098, falb:HYN59_05820, len:LEP3755_10520, oac:Oscil6304_5106, vpd:VAPA_1c01140, mlg:CWB41_11695, maes:Ga0123461_0742, dpr:Despr_0723, mtun:MTUNDRAET4_3141, msl:Msil_1887, oxy:HCG48_15465, ter:Tery_3412, mic:Mic7113_3895, mno:Mnod_2387, dti:Desti_4328, arp:NIES39_A07050, laj:A0128_11300, plen:EIM92_21835, ncn:BZZ01_19100, rga:RGR602_CH00817, lkm:EFP84_03235, llo:LLO_1216, roo:G5S37_18365, tee:Tel_01990, fre:Franean1_6440, lep:Lepto7376_4199, arp:NIES39_E02730, bok:DM82_134, ndv:NDEV_1081, fae:FAES_1872, bof:FQV39_14950, tpi:TREPR_3411, aba:Acid345_2395, mee:DA075_14650, alm:AO498_03200, pjd:Pjdr2_5940, pxl:BS614_10670, gym:GYMC10_1301, paee:R70331_09345, bse:Bsel_0991, plut:EI981_27295, grc:GI584_21575, paea:R70723_02090, plw:D5F53_27860, pdh:B9T62_26490, pms:KNP414_06326, pyg:AWM70_16910, tav:G4V39_10830, ppoy:RE92_16795, tid:Thein_0147, plen:EIM92_18925, plut:EI981_03370, plut:EI981_00300, lyb:C3943_01680, plen:EIM92_10585, syf:Synpcc7942_2454, palb:EJC50_20280, cell:CBR65_02990, rpd:RPD_1153, bomb:GT348_07960, bic:LMTR13_03575, sphs:ETR14_17095, aoz:HUE56_19560, nio:NITINOP_1277, mtea:DK419_27425, plen:EIM92_07425, pmob:HG718_01310, plen:EIM92_13760, csh:Closa_3590, pyg:AWM70_03655, bih:BIP78_1623, pta:HPL003_15230, ibu:IB211_02953c, plen:EIM92_19885, brz:CFK38_04845, cex:CSE_02000, pasa:BAOM_2121, apt:APA01_24010, pdh:B9T62_01610, vrm:44547418_00296, vac:E4Z98_00515, palb:EJC50_05930, ccoh:SAMEA4530647_0482, pyg:AWM70_01655, plen:EIM92_13815, plut:EI981_21805, plen:EIM92_23260, plut:EI981_28705, aui:APT62_03870, plut:EI981_18795, plut:EI981_18790, plen:EIM92_18705, oat:OAN307_c37770, pzi:CWO85_01355, pfc:PflA506_1786, plen:EIM92_08520, pyg:AWM70_16915, suli:C1J05_04215, tprf:A3L09_02280, tco:Theco_2395, pas:Pars_2202, pgi:PG_1703, plen:EIM92_20945, gct:GC56T3_0826, kdi:Krodi_0287, plen:EIM92_14245, kgy:EHF36_08190, plut:EI981_04250, clt:CM240_2724, bpro:PMF13cell1_05378, hhu:AR456_04450, oih:OB1223, aui:APT62_03890, alq:C7Y71_003420, mvu:Metvu_1243, tpie:A7C91_05305, cau:Caur_0616, atm:ANT_08520, dml:Dmul_25210, cphy:B5808_04980, pyg:AWM70_18670, plen:EIM92_18975, plen:EIM92_00790, plut:EI981_04975, plut:EI981_22505, say:TPY_1358, plen:EIM92_03735, plen:EIM92_23210, cace:CACET_c36640, aui:APT62_03935, carc:NY10_818, pta:HPL003_26865, pdu:PDUR_01420, plut:EI981_04220, pow:IJ21_10160, taci:TDSAC_1210, tnr:Thena_1233, hco:LOKO_01542, anm:GFC28_2162, bcl:ABC3744, bce:BC3168, bcl:ABC3743, gym:GYMC10_3649, plut:EI981_10765, plen:EIM92_23220, plen:EIM92_23265, pyg:AWM70_20565, plen:EIM92_19590, plut:EI981_04225, pod:PODO_03365, ess:ATZ33_08425, kox:KOX_16775, pri:PRIO_0290, plen:EIM92_13170, plut:EI981_25395, plen:EIM92_23230, mec:Q7C_2179, plen:EIM92_00190, aui:APT62_03875